A KEGG organism pathway
Organism: Kaistella flava (ex Peng et al. 2021) (Prokaryotes > Bacteria > Bacteroidota > Kaistella)
Genes are placed on KEGG's reference pathway by orthology. The organism may not use every step.
Only part of this genome's gene assignments is listed here.

## Genes
  Q73A0000_12745: phospho-N-acetylmuramoyl-pentapeptide-transferase [K01000; EC 2.7.8.13]
  Q73A0000_12455: bifunctional UDP-N-acetylmuramoyl-tripeptide:D-alanyl-D-alanine ligase/alanine racemase [K01798; EC 5.1.1.1, 6.3.2.10]
  Q73A0000_14835: D-alanine--D-alanine ligase [K01921; EC 6.3.2.4]
  murF (Q73A0000_08025): UDP-N-acetylmuramoyl-tripeptide--D-alanyl-D-alanine ligase [K01929; EC 6.3.2.10]
  murG (Q73A0000_12730): undecaprenyldiphospho-muramoylpentapeptide beta-N-acetylglucosaminyltransferase [K02563; EC 2.4.1.227]

Name of this pathway: Vancomycin resistance - Kaistella flava (ex Peng et al. 2021)
KEGG pathway kfa01502
Class: Human Diseases > Drug resistance: antimicrobial
